Organism: Mycobacterium numidiamassiliense. Proteins placed by automatic annotation (unreviewed entries).

Sub-pathway: L-homocysteine from S-adenosyl-L-homocysteine
Step 1 of 1: adenosylhomocysteinase (EC 3.13.2.1). Genes: ahcY (MNAB215_532, A0A2U3P3U8)
  S-adenosyl-L-homocysteine + H2O = L-homocysteine + adenosine [RHEA:21708]

Pathway: L-homocysteine biosynthesis (amino-acid biosynthesis) in Mycobacterium numidiamassiliense.
